UDP-N-acetyl-alpha-D-glucosamine biosynthesis in Corynebacterium aquilae DSM 44791

Class: Nucleotide-sugar biosynthesis. Proteins placed by automatic annotation (unreviewed entries).

Sub-pathway: UDP-N-acetyl-alpha-D-glucosamine from N-acetyl-alpha-D-glucosamine 1-phosphate
Step 1 of 1: UDP-N-acetylglucosamine diphosphorylase (EC 2.7.7.23); glucosamine-1-phosphate N-acetyltransferase (EC 2.3.1.157). Genes: glmU (CAQU_04280, A0A1L7CF05)
  N-acetyl-alpha-D-glucosamine 1-phosphate + UTP + H(+) = UDP-N-acetyl-alpha-D-glucosamine + diphosphate [RHEA:13509]
  alpha-D-glucosamine 1-phosphate + acetyl-CoA = N-acetyl-alpha-D-glucosamine 1-phosphate + CoA + H(+) [RHEA:13725]
